Peptidoglycan recycling in Pandoraea thiooxydans

Class: Cell wall biogenesis. Proteins placed by automatic annotation (unreviewed entries).

Member: anhydro-N-acetylmuramic acid kinase (EC 2.7.1.170). Genes: anmK (ABW99_13735, A0A0G3ESV6)
  1,6-anhydro-N-acetyl-beta-muramate + ATP + H2O = N-acetyl-D-muramate 6-phosphate + ADP + H(+) [RHEA:24952]
Member: UDP-N-acetylmuramate L-alanyl-gamma-D-glutamyl-meso-2,6-diaminoheptanedioate ligase (EC 6.3.2.45). Genes: mpl (ABW99_19120, A0A0G3EVH2)
  UDP-N-acetyl-alpha-D-muramate + L-alanyl-gamma-D-glutamyl-meso-2,6-diaminopimelate + ATP = UDP-N-acetyl-alpha-D-muramoyl-L-alanyl-gamma-D-glutamyl-meso-2,6-diaminopimelate + ADP + phosphate + H(+) [RHEA:29563]
Other members. Genes: nagZ (ABW99_12670, A0A0G3EUE0)
